# AA57G00269 targets

Organism: Aethionema arabicum
Source: PlantRegMap
Method: promoter scan with the factor's binding motif, no further support

Genes with the motif in their promoter (184):
AA102G00091 AA102G00242 AA102G00293 AA105G00021 AA10G00035 AA10G00120 AA10G00476 AA114G00001 AA117G00007 AA11G00108 AA123G00167 AA12G00153 AA12G00193 AA12G00221 AA131G00047 AA133G00008 AA133G00010 AA13G00040 AA14G00071 AA16G00016 AA16G00026 AA16G00128 AA170G00001 AA179G00001 AA180G00002
AA18G00179 AA19G00180 AA19G00210 AA19G00435 AA19G00448 AA20G00025 AA20G00087 AA20G00088 AA214G00008 AA21G00091 AA21G00212 AA21G00430 AA21G00492 AA21G00568 AA221G00004 AA22G00012 AA22G00079 AA24G00048 AA24G00071 AA254G00006 AA261G00004 AA26G00067 AA26G00141 AA26G00323 AA26G00428
AA26G00455 AA26G00710 AA29G00087 AA29G00121 AA29G00122 AA29G00245 AA29G00282 AA2G00142 AA30G00050 AA30G00071 AA30G00072 AA30G00242 AA30G00291 AA30G00350 AA317G00002 AA31G00218 AA31G00296 AA31G00339 AA31G00381 AA31G00554 AA31G00797 AA32G00046 AA32G00047 AA32G00048 AA32G00049
AA32G00050 AA32G00051 AA32G00052 AA32G00053 AA32G00054 AA32G00055 AA32G00056 AA32G00057 AA32G00214 AA32G00215 AA32G00368 AA32G00481 AA32G00530 AA32G00594 AA32G00967 AA32G00968 AA32G01160 AA32G01189 AA32G01191 AA32G01192 AA32G01215 AA33G00079 AA33G00318 AA35G00019 AA35G00044
AA37G00038 AA38G00092 AA395G00004 AA39G00069 AA39G00198 AA39G00199 AA39G00422 AA39G00446 AA3G00086 AA3G00104 AA3G00224 AA40G00082 AA40G00429 AA40G00477 AA42G00056 AA448G00002 AA44G00144 AA44G00145 AA44G00360 AA44G00401 AA44G00511 AA44G00552 AA44G00556 AA44G00618 AA44G00657
AA46G00070 AA46G00179 AA48G00042 AA48G00045 AA4G00107 AA4G00128 AA4G00129 AA4G00163 AA4G00200 AA53G00359 AA53G00428 AA53G00623 AA53G00768 AA53G00796 AA53G00850 AA53G01417 AA54G00143 AA55G00015 AA56G00007 AA57G00009 AA57G00138 AA57G00196 AA57G00379 AA57G00431 AA57G00451
AA57G00473 AA57G00511 AA57G00512 AA5G00234 AA60G00122 AA60G00134 AA61G00060 AA61G00234 AA61G00496 AA61G00618 AA62G00019 AA63G00054 AA65G00015 AA65G00123 AA65G00187 AA65G00295 AA6G00322 AA70G00029 AA71G00007 AA76G00002 AA81G00055 AA85G00005 AA87G00058 AA87G00250 AA89G00057
AA8G00010 AA8G00191 AA8G00216 AA8G00289 AA96G00028 AA973G00001 AA99G00011 AA9G00095 AA9G00166
